MapMan bin: Photosynthesis > photophosphorylation > photosystem II > assembly > HCF244-OHP assembly factor complex > component OHP2
Species: Punica granatum
Database: MapMan bin assignment (PLAZA 5.0)
Identifier: 1.1.1.3.7.3
Parent bin: Photosynthesis > photophosphorylation > photosystem II > assembly > HCF244-OHP assembly factor complex

Genes assigned to this bin (1):
- PGR042G3808
